# Zpz_sc01002.1.g00140.1.am.mk targets (part 3 of 6)

Organism: Zoysia pacifica
Source: PlantRegMap
Method: promoter motif matches that lie in conserved elements or pass the FunTFBS conservation filter

Targets with a motif in a conserved element, continued:
Zpz_sc00258.1.g00090.1.sm.mkhc, Zpz_sc00258.1.g00170.1.sm.mkhc, Zpz_sc00258.1.g00230.1.sm.mkhc, Zpz_sc00258.1.g00400.1.am.mk, Zpz_sc00258.1.g00410.1.am.mk, Zpz_sc00258.1.g00500.1.sm.mkhc, Zpz_sc00259.1.g00070.1.am.mk, Zpz_sc00259.1.g00080.1.sm.mk, Zpz_sc00259.1.g00110.1.sm.mkhc, Zpz_sc00259.1.g00240.1.sm.mk, Zpz_sc00259.1.g00490.1.sm.mk, Zpz_sc00259.1.g00500.1.am.mk, Zpz_sc00260.1.g00110.1.sm.mkhc, Zpz_sc00261.1.g00300.1.am.mk, Zpz_sc00261.1.g00330.1.sm.mk, Zpz_sc00263.1.g00070.1.sm.mkhc, Zpz_sc00263.1.g00220.1.am.mkhc, Zpz_sc00263.1.g00230.1.sm.mkhc, Zpz_sc00263.1.g00320.1.am.mkhc, Zpz_sc00263.1.g00410.1.sm.mkhc, Zpz_sc00264.1.g00340.1.sm.mkhc, Zpz_sc00264.1.g00370.1.sm.mkhc, Zpz_sc00265.1.g00040.1.sm.mkhc, Zpz_sc00266.1.g00110.1.am.mk, Zpz_sc00266.1.g00220.1.am.mk,
Zpz_sc00267.1.g00030.1.sm.mkhc, Zpz_sc00267.1.g00320.1.am.mk, Zpz_sc00268.1.g00200.1.sm.mk, Zpz_sc00268.1.g00210.1.am.mk, Zpz_sc00268.1.g00220.1.am.mkhc, Zpz_sc00268.1.g00240.1.am.mk, Zpz_sc00268.1.g00290.1.sm.mk, Zpz_sc00269.1.g00270.1.sm.mkhc, Zpz_sc00269.1.g00360.1.am.mk, Zpz_sc00270.1.g00010.1.sm.mkhc, Zpz_sc00271.1.g00150.1.am.mk, Zpz_sc00271.1.g00170.1.sm.mkhc, Zpz_sc00273.1.g00040.1.sm.mkhc, Zpz_sc00274.1.g00020.1.am.mk, Zpz_sc00274.1.g00080.1.sm.mkhc, Zpz_sc00274.1.g00090.1.am.mk, Zpz_sc00274.1.g00110.1.am.mkhc, Zpz_sc00274.1.g00260.1.am.mkhc, Zpz_sc00275.1.g00060.1.sm.mkhc, Zpz_sc00275.1.g00110.1.sm.mkhc, Zpz_sc00275.1.g00300.1.sm.mkhc, Zpz_sc00275.1.g00500.1.am.mkhc, Zpz_sc00276.1.g00050.1.am.mk, Zpz_sc00276.1.g00150.1.am.mkhc, Zpz_sc00277.1.g00260.1.sm.mkhc,
Zpz_sc00277.1.g00310.1.am.mk, Zpz_sc00277.1.g00390.1.sm.mkhc, Zpz_sc00277.1.g00410.1.sm.mkhc, Zpz_sc00277.1.g00420.1.sm.mk, Zpz_sc00277.1.g00430.1.sm.mkhc, Zpz_sc00278.1.g00060.1.am.mkhc, Zpz_sc00278.1.g00190.1.am.mkhc, Zpz_sc00278.1.g00320.1.sm.mkhc, Zpz_sc00278.1.g00420.1.sm.mkhc, Zpz_sc00279.1.g00170.1.sm.mk, Zpz_sc00279.1.g00180.1.sm.mk, Zpz_sc00279.1.g00280.1.sm.mkhc, Zpz_sc00279.1.g00300.1.am.mk, Zpz_sc00279.1.g00590.1.sm.mk, Zpz_sc00281.1.g00020.1.am.mkhc, Zpz_sc00281.1.g00100.1.sm.mk, Zpz_sc00281.1.g00140.1.am.mk, Zpz_sc00281.1.g00190.1.am.mk, Zpz_sc00281.1.g00240.1.am.mk, Zpz_sc00281.1.g00250.1.am.mk, Zpz_sc00281.1.g00290.1.am.mk, Zpz_sc00281.1.g00570.1.sm.mkhc, Zpz_sc00282.1.g00020.1.sm.mk, Zpz_sc00282.1.g00140.1.sm.mk, Zpz_sc00282.1.g00250.1.am.mk,
Zpz_sc00282.1.g00270.1.am.mk, Zpz_sc00282.1.g00300.1.sm.mkhc, Zpz_sc00282.1.g00390.1.sm.mk, Zpz_sc00283.1.g00110.1.sm.mkhc, Zpz_sc00284.1.g00050.1.sm.mk, Zpz_sc00284.1.g00250.1.sm.mkhc, Zpz_sc00285.1.g00130.1.sm.mk, Zpz_sc00285.1.g00140.1.am.mk, Zpz_sc00286.1.g00210.1.sm.mk, Zpz_sc00286.1.g00280.1.am.mk, Zpz_sc00286.1.g00330.1.am.mkhc, Zpz_sc00286.1.g00340.1.am.mk, Zpz_sc00287.1.g00200.1.sm.mkhc, Zpz_sc00288.1.g00040.1.am.mkhc, Zpz_sc00288.1.g00140.1.am.mk, Zpz_sc00289.1.g00100.1.am.mk, Zpz_sc00289.1.g00310.1.sm.mk, Zpz_sc00289.1.g00320.1.sm.mkhc, Zpz_sc00289.1.g00340.1.sm.mk, Zpz_sc00289.1.g00360.1.es.mkhc, Zpz_sc00291.1.g00040.1.am.mk, Zpz_sc00291.1.g00080.1.sm.mkhc, Zpz_sc00292.1.g00060.1.sm.mkhc, Zpz_sc00292.1.g00200.1.sm.mkhc, Zpz_sc00292.1.g00310.1.sm.mkhc,
Zpz_sc00292.1.g00350.1.sm.mk, Zpz_sc00294.1.g00160.1.sm.mk, Zpz_sc00294.1.g00210.1.am.mkhc, Zpz_sc00295.1.g00230.1.sm.mk, Zpz_sc00297.1.g00180.1.am.mk, Zpz_sc00297.1.g00190.1.sm.mk, Zpz_sc00298.1.g00080.1.am.mk, Zpz_sc00298.1.g00160.1.sm.mkhc, Zpz_sc00298.1.g00200.1.sm.mk, Zpz_sc00298.1.g00220.1.sm.mkhc, Zpz_sc00298.1.g00240.1.am.mkhc, Zpz_sc00298.1.g00250.1.am.mk, Zpz_sc00298.1.g00270.1.am.mk, Zpz_sc00298.1.g00280.1.am.mkhc, Zpz_sc00298.1.g00450.1.sm.mk, Zpz_sc00300.1.g00030.1.sm.mkhc, Zpz_sc00300.1.g00040.1.sm.mk, Zpz_sc00300.1.g00260.1.am.mk, Zpz_sc00301.1.g00080.1.am.mkhc, Zpz_sc00301.1.g00150.1.am.mkhc, Zpz_sc00301.1.g00230.1.am.mk, Zpz_sc00301.1.g00240.1.sm.mkhc, Zpz_sc00301.1.g00330.1.sm.mkhc, Zpz_sc00302.1.g00130.1.sm.mk, Zpz_sc00302.1.g00180.1.sm.mkhc,
Zpz_sc00302.1.g00200.1.am.mkhc, Zpz_sc00302.1.g00370.1.sm.mk, Zpz_sc00302.1.g00450.1.am.mk, Zpz_sc00304.1.g00080.1.sm.mk, Zpz_sc00304.1.g00120.1.sm.mkhc, Zpz_sc00306.1.g00340.1.am.mk, Zpz_sc00307.1.g00050.1.am.mk, Zpz_sc00307.1.g00060.1.sm.mkhc, Zpz_sc00307.1.g00200.1.am.mk, Zpz_sc00307.1.g00260.1.sm.mk, Zpz_sc00307.1.g00290.1.am.mk, Zpz_sc00308.1.g00180.1.sm.mk, Zpz_sc00309.1.g00030.1.sm.mkhc, Zpz_sc00309.1.g00170.1.sm.mkhc, Zpz_sc00309.1.g00260.1.sm.mkhc, Zpz_sc00309.1.g00350.1.sm.mkhc, Zpz_sc00309.1.g00380.1.sm.mkhc, Zpz_sc00309.1.g00450.1.sm.mkhc, Zpz_sc00309.1.g00460.1.sm.mk, Zpz_sc00309.1.g00490.1.sm.mk, Zpz_sc00310.1.g00110.1.es.mkhc, Zpz_sc00310.1.g00140.1.sm.mkhc, Zpz_sc00310.1.g00250.1.am.mk, Zpz_sc00310.1.g00340.1.sm.mkhc, Zpz_sc00311.1.g00340.1.sm.mkhc,
Zpz_sc00313.1.g00160.1.sm.mkhc, Zpz_sc00313.1.g00190.1.am.mk, Zpz_sc00313.1.g00210.1.sm.mk, Zpz_sc00313.1.g00250.1.sm.mkhc, Zpz_sc00314.1.g00030.1.am.mk, Zpz_sc00314.1.g00040.1.sm.mk, Zpz_sc00314.1.g00150.1.am.mk, Zpz_sc00314.1.g00210.1.am.mk, Zpz_sc00314.1.g00450.1.am.mk, Zpz_sc00315.1.g00050.1.sm.mkhc, Zpz_sc00315.1.g00060.1.am.mk, Zpz_sc00315.1.g00070.1.sm.mkhc, Zpz_sc00315.1.g00220.1.am.mk, Zpz_sc00315.1.g00270.1.sm.mkhc, Zpz_sc00315.1.g00310.1.am.mk, Zpz_sc00315.1.g00360.1.sm.mk, Zpz_sc00315.1.g00370.1.sm.mkhc, Zpz_sc00315.1.g00450.1.sm.mkhc, Zpz_sc00315.1.g00460.1.sm.mkhc, Zpz_sc00316.1.g00020.1.sm.mk, Zpz_sc00316.1.g00090.1.am.mk, Zpz_sc00316.1.g00360.1.am.mkhc, Zpz_sc00316.1.g00400.1.sm.mk, Zpz_sc00318.1.g00080.1.sm.mkhc, Zpz_sc00318.1.g00110.1.sm.mkhc,
Zpz_sc00318.1.g00160.1.sm.mkhc, Zpz_sc00318.1.g00210.1.sm.mkhc, Zpz_sc00318.1.g00220.1.am.mk, Zpz_sc00318.1.g00280.1.sm.mkhc, Zpz_sc00318.1.g00330.1.am.mkhc, Zpz_sc00320.1.g00020.1.am.mk, Zpz_sc00321.1.g00010.1.sm.mkhc, Zpz_sc00321.1.g00120.1.am.mk, Zpz_sc00321.1.g00130.1.am.mk, Zpz_sc00321.1.g00220.1.sm.mk, Zpz_sc00322.1.g00060.1.sm.mk, Zpz_sc00322.1.g00260.1.sm.mkhc, Zpz_sc00322.1.g00430.1.am.mk, Zpz_sc00322.1.g00530.1.am.mk, Zpz_sc00322.1.g00570.1.sm.mkhc, Zpz_sc00322.1.g00600.1.sm.mk, Zpz_sc00327.1.g00020.1.am.mk, Zpz_sc00327.1.g00040.1.sm.mk, Zpz_sc00327.1.g00070.1.sm.mkhc, Zpz_sc00327.1.g00080.1.sm.mk, Zpz_sc00327.1.g00090.1.sm.mkhc, Zpz_sc00330.1.g00200.1.sm.mkhc, Zpz_sc00333.1.g00040.1.am.mk, Zpz_sc00334.1.g00070.1.sm.mkhc, Zpz_sc00336.1.g00120.1.sm.mkhc,
Zpz_sc00336.1.g00280.1.sm.mkhc, Zpz_sc00336.1.g00310.1.sm.mk, Zpz_sc00336.1.g00440.1.sm.mkhc, Zpz_sc00337.1.g00140.1.sm.mk, Zpz_sc00337.1.g00320.1.sm.mk, Zpz_sc00338.1.g00040.1.am.mk, Zpz_sc00338.1.g00050.1.am.mk, Zpz_sc00338.1.g00170.1.sm.mkhc, Zpz_sc00338.1.g00180.1.sm.mk, Zpz_sc00338.1.g00210.1.am.mk, Zpz_sc00338.1.g00240.1.sm.mk, Zpz_sc00339.1.g00110.1.sm.mkhc, Zpz_sc00339.1.g00130.1.sm.mkhc, Zpz_sc00339.1.g00220.1.sm.mkhc, Zpz_sc00339.1.g00260.1.sm.mk, Zpz_sc00339.1.g00290.1.am.mk, Zpz_sc00339.1.g00340.1.sm.mkhc, Zpz_sc00340.1.g00010.1.sm.mkhc, Zpz_sc00340.1.g00120.1.sm.mk, Zpz_sc00341.1.g00050.1.am.mk, Zpz_sc00341.1.g00070.1.sm.mkhc, Zpz_sc00341.1.g00170.1.sm.mkhc, Zpz_sc00341.1.g00380.1.am.mkhc, Zpz_sc00344.1.g00030.1.am.mk, Zpz_sc00344.1.g00040.1.am.mk,
Zpz_sc00344.1.g00110.1.sm.mkhc, Zpz_sc00345.1.g00090.1.sm.mkhc, Zpz_sc00346.1.g00090.1.sm.mkhc, Zpz_sc00346.1.g00120.1.sm.mk, Zpz_sc00346.1.g00330.1.sm.mkhc, Zpz_sc00346.1.g00340.1.sm.mk, Zpz_sc00346.1.g00350.1.sm.mk, Zpz_sc00346.1.g00410.1.sm.mk, Zpz_sc00346.1.g00500.1.am.mk, Zpz_sc00346.1.g00510.1.sm.mkhc, Zpz_sc00346.1.g00540.1.am.mk, Zpz_sc00347.1.g00040.1.am.mk, Zpz_sc00347.1.g00050.1.am.mkhc, Zpz_sc00350.1.g00050.1.sm.mk, Zpz_sc00350.1.g00060.1.am.mk, Zpz_sc00350.1.g00100.1.sm.mk, Zpz_sc00350.1.g00140.1.sm.mkhc, Zpz_sc00350.1.g00290.1.am.mk, Zpz_sc00350.1.g00390.1.sm.mk, Zpz_sc00351.1.g00050.1.sm.mk, Zpz_sc00351.1.g00100.1.sm.mkhc, Zpz_sc00351.1.g00150.1.sm.mk, Zpz_sc00351.1.g00220.1.sm.mk, Zpz_sc00351.1.g00260.1.sm.mk, Zpz_sc00355.1.g00080.1.sm.mkhc,
Zpz_sc00355.1.g00320.1.sm.mkhc, Zpz_sc00356.1.g00030.1.sm.mk, Zpz_sc00356.1.g00360.1.am.mk, Zpz_sc00356.1.g00400.1.es.mkhc, Zpz_sc00356.1.g00420.1.sm.mkhc, Zpz_sc00356.1.g00450.1.sm.mkhc, Zpz_sc00357.1.g00170.1.sm.mk, Zpz_sc00357.1.g00300.1.am.mk, Zpz_sc00357.1.g00350.1.sm.mkhc, Zpz_sc00358.1.g00130.1.am.mkhc, Zpz_sc00358.1.g00170.1.sm.mkhc, Zpz_sc00358.1.g00200.1.am.mk, Zpz_sc00358.1.g00220.1.sm.mkhc, Zpz_sc00358.1.g00330.1.sm.mkhc, Zpz_sc00360.1.g00020.1.am.mk, Zpz_sc00360.1.g00100.1.sm.mkhc, Zpz_sc00361.1.g00050.1.am.mk, Zpz_sc00361.1.g00060.1.sm.mk, Zpz_sc00361.1.g00080.1.sm.mkhc, Zpz_sc00361.1.g00150.1.sm.mkhc, Zpz_sc00361.1.g00180.1.sm.mk, Zpz_sc00361.1.g00190.1.sm.mkhc, Zpz_sc00361.1.g00240.1.sm.mkhc, Zpz_sc00361.1.g00310.1.am.mk, Zpz_sc00361.1.g00320.1.am.mk,
Zpz_sc00361.1.g00350.1.sm.mkhc, Zpz_sc00361.1.g00420.1.am.mk, Zpz_sc00362.1.g00070.1.sm.mk, Zpz_sc00363.1.g00040.1.am.mkhc, Zpz_sc00363.1.g00060.1.sm.mkhc, Zpz_sc00363.1.g00180.1.sm.mkhc, Zpz_sc00363.1.g00380.1.sm.mkhc, Zpz_sc00363.1.g00390.1.sm.mk, Zpz_sc00363.1.g00400.1.am.mkhc, Zpz_sc00365.1.g00030.1.sm.mkhc, Zpz_sc00365.1.g00100.1.am.mk, Zpz_sc00365.1.g00120.1.sm.mk, Zpz_sc00365.1.g00160.1.sm.mkhc, Zpz_sc00365.1.g00170.1.sm.mkhc, Zpz_sc00365.1.g00320.1.am.mk, Zpz_sc00366.1.g00130.1.am.mk, Zpz_sc00366.1.g00270.1.sm.mk, Zpz_sc00366.1.g00330.1.sm.mkhc, Zpz_sc00367.1.g00020.1.sm.mkhc, Zpz_sc00367.1.g00030.1.am.mk, Zpz_sc00367.1.g00130.1.sm.mkhc, Zpz_sc00368.1.g00030.1.sm.mk, Zpz_sc00368.1.g00290.1.am.mk, Zpz_sc00369.1.g00010.1.sm.mkhc, Zpz_sc00370.1.g00220.1.am.mkhc,
Zpz_sc00370.1.g00260.1.am.mk, Zpz_sc00371.1.g00050.1.sm.mkhc, Zpz_sc00371.1.g00090.1.sm.mkhc, Zpz_sc00371.1.g00140.1.sm.mkhc, Zpz_sc00371.1.g00190.1.sm.mk, Zpz_sc00371.1.g00280.1.sm.mk, Zpz_sc00371.1.g00330.1.am.mkhc, Zpz_sc00371.1.g00410.1.sm.mkhc, Zpz_sc00371.1.g00420.1.sm.mk, Zpz_sc00372.1.g00070.1.am.mkhc, Zpz_sc00372.1.g00250.1.es.mkhc, Zpz_sc00372.1.g00260.1.sm.mkhc, Zpz_sc00372.1.g00320.1.sm.mkhc, Zpz_sc00372.1.g00460.1.sm.mk, Zpz_sc00373.1.g00070.1.sm.mkhc, Zpz_sc00373.1.g00080.1.sm.mkhc, Zpz_sc00373.1.g00130.1.sm.mk, Zpz_sc00373.1.g00350.1.sm.mkhc, Zpz_sc00374.1.g00100.1.sm.mk, Zpz_sc00374.1.g00120.1.am.mk, Zpz_sc00374.1.g00190.1.sm.mkhc, Zpz_sc00374.1.g00200.1.am.mk, Zpz_sc00374.1.g00310.1.sm.mkhc, Zpz_sc00374.1.g00320.1.am.mk, Zpz_sc00375.1.g00430.1.sm.mkhc,
Zpz_sc00376.1.g00130.1.am.mkhc, Zpz_sc00376.1.g00140.1.sm.mkhc, Zpz_sc00377.1.g00050.1.sm.mkhc, Zpz_sc00377.1.g00150.1.sm.mk, Zpz_sc00377.1.g00160.1.sm.mkhc, Zpz_sc00377.1.g00170.1.sm.mkhc, Zpz_sc00377.1.g00210.1.sm.mkhc, Zpz_sc00377.1.g00350.1.sm.mk, Zpz_sc00378.1.g00210.1.am.mk, Zpz_sc00379.1.g00100.1.am.mk, Zpz_sc00379.1.g00220.1.am.mk, Zpz_sc00379.1.g00260.1.am.mk, Zpz_sc00379.1.g00340.1.am.mk, Zpz_sc00379.1.g00350.1.am.mk, Zpz_sc00381.1.g00180.1.sm.mkhc, Zpz_sc00381.1.g00220.1.sm.mkhc, Zpz_sc00382.1.g00050.1.sm.mkhc, Zpz_sc00382.1.g00070.1.sm.mkhc, Zpz_sc00382.1.g00080.1.sm.mkhc, Zpz_sc00382.1.g00110.1.sm.mkhc, Zpz_sc00382.1.g00280.1.sm.mkhc, Zpz_sc00382.1.g00320.1.sm.mkhc, Zpz_sc00382.1.g00350.1.sm.mk, Zpz_sc00382.1.g00380.1.sm.mkhc, Zpz_sc00382.1.g00390.1.am.mk,
Zpz_sc00382.1.g00400.1.sm.mkhc, Zpz_sc00384.1.g00160.1.am.mk, Zpz_sc00384.1.g00170.1.am.mk, Zpz_sc00384.1.g00200.1.sm.mkhc, Zpz_sc00385.1.g00180.1.sm.mk, Zpz_sc00385.1.g00300.1.am.mk, Zpz_sc00385.1.g00310.1.sm.mkhc, Zpz_sc00388.1.g00060.1.am.mk, Zpz_sc00389.1.g00210.1.am.mk, Zpz_sc00389.1.g00240.1.am.mk, Zpz_sc00389.1.g00380.1.am.mkhc, Zpz_sc00390.1.g00180.1.sm.mkhc, Zpz_sc00391.1.g00100.1.am.mkhc, Zpz_sc00391.1.g00120.1.sm.mkhc, Zpz_sc00391.1.g00130.1.am.mk, Zpz_sc00391.1.g00140.1.am.mk, Zpz_sc00391.1.g00160.1.sm.mk, Zpz_sc00391.1.g00170.1.sm.mkhc, Zpz_sc00391.1.g00220.1.am.mk, Zpz_sc00391.1.g00240.1.sm.mkhc, Zpz_sc00391.1.g00290.1.sm.mkhc, Zpz_sc00393.1.g00090.1.am.mkhc, Zpz_sc00393.1.g00100.1.sm.mk, Zpz_sc00393.1.g00390.1.am.mkhc, Zpz_sc00394.1.g00040.1.sm.mkhc,
Zpz_sc00394.1.g00150.1.sm.mkhc, Zpz_sc00395.1.g00030.1.am.mk, Zpz_sc00395.1.g00120.1.sm.mkhc, Zpz_sc00395.1.g00140.1.am.mk, Zpz_sc00395.1.g00400.1.sm.mkhc, Zpz_sc00395.1.g00410.1.es.mkhc, Zpz_sc00397.1.g00010.1.sm.mkhc, Zpz_sc00398.1.g00120.1.sm.mk, Zpz_sc00398.1.g00340.1.am.mkhc, Zpz_sc00399.1.g00090.1.am.mkhc, Zpz_sc00399.1.g00110.1.am.mk, Zpz_sc00400.1.g00080.1.sm.mkhc, Zpz_sc00403.1.g00030.1.sm.mk, Zpz_sc00403.1.g00100.1.sm.mk, Zpz_sc00405.1.g00150.1.am.mkhc, Zpz_sc00405.1.g00230.1.am.mk, Zpz_sc00406.1.g00040.1.sm.mk, Zpz_sc00406.1.g00070.1.am.mk, Zpz_sc00406.1.g00080.1.sm.mk, Zpz_sc00406.1.g00260.1.sm.mk, Zpz_sc00406.1.g00280.1.am.mk, Zpz_sc00406.1.g00360.1.sm.mkhc, Zpz_sc00406.1.g00440.1.sm.mkhc, Zpz_sc00407.1.g00090.1.sm.mkhc, Zpz_sc00410.1.g00300.1.am.mk,
Zpz_sc00410.1.g00370.1.sm.mk, Zpz_sc00410.1.g00380.1.am.mk, Zpz_sc00411.1.g00050.1.am.mk, Zpz_sc00411.1.g00090.1.am.mk, Zpz_sc00411.1.g00230.1.sm.mkhc, Zpz_sc00411.1.g00300.1.sm.mkhc, Zpz_sc00411.1.g00320.1.sm.mkhc, Zpz_sc00412.1.g00070.1.sm.mkhc, Zpz_sc00412.1.g00270.1.sm.mkhc, Zpz_sc00412.1.g00290.1.sm.mk, Zpz_sc00412.1.g00300.1.sm.mk, Zpz_sc00412.1.g00420.1.sm.mkhc, Zpz_sc00413.1.g00010.1.am.mk, Zpz_sc00414.1.g00090.1.sm.mkhc, Zpz_sc00414.1.g00130.1.sm.mkhc, Zpz_sc00414.1.g00140.1.sm.mk, Zpz_sc00414.1.g00150.1.sm.mk, Zpz_sc00414.1.g00370.1.am.mk, Zpz_sc00416.1.g00010.1.sm.mk, Zpz_sc00416.1.g00110.1.sm.mk, Zpz_sc00416.1.g00120.1.am.mk, Zpz_sc00418.1.g00010.1.am.mk, Zpz_sc00418.1.g00040.1.sm.mkhc, Zpz_sc00418.1.g00120.1.sm.mk, Zpz_sc00418.1.g00150.1.sm.mkhc,
Zpz_sc00418.1.g00160.1.sm.mkhc, Zpz_sc00418.1.g00180.1.sm.mk, Zpz_sc00418.1.g00190.1.sm.mkhc, Zpz_sc00418.1.g00280.1.am.mkhc, Zpz_sc00418.1.g00340.1.sm.mkhc, Zpz_sc00418.1.g00350.1.sm.mk, Zpz_sc00419.1.g00010.1.am.mk, Zpz_sc00419.1.g00210.1.sm.mk, Zpz_sc00419.1.g00220.1.am.mk, Zpz_sc00419.1.g00230.1.sm.mkhc, Zpz_sc00419.1.g00250.1.sm.mkhc, Zpz_sc00419.1.g00340.1.am.mk, Zpz_sc00420.1.g00090.1.sm.mk, Zpz_sc00420.1.g00220.1.am.mkhc, Zpz_sc00420.1.g00230.1.sm.mk, Zpz_sc00421.1.g00020.1.sm.mk, Zpz_sc00421.1.g00260.1.sm.mk, Zpz_sc00421.1.g00270.1.sm.mk, Zpz_sc00421.1.g00390.1.sm.mkhc, Zpz_sc00422.1.g00070.1.sm.mkhc, Zpz_sc00423.1.g00290.1.am.mk, Zpz_sc00425.1.g00290.1.sm.mkhc, Zpz_sc00426.1.g00190.1.am.mkhc, Zpz_sc00426.1.g00200.1.sm.mkhc, Zpz_sc00429.1.g00130.1.am.mk,
Zpz_sc00429.1.g00180.1.am.mk, Zpz_sc00429.1.g00190.1.sm.mk, Zpz_sc00431.1.g00020.1.am.mk, Zpz_sc00433.1.g00090.1.sm.mkhc, Zpz_sc00433.1.g00190.1.sm.mkhc, Zpz_sc00434.1.g00070.1.am.mkhc, Zpz_sc00434.1.g00080.1.sm.mkhc, Zpz_sc00434.1.g00270.1.am.mk, Zpz_sc00435.1.g00150.1.am.mkhc, Zpz_sc00435.1.g00180.1.am.mk, Zpz_sc00435.1.g00190.1.sm.mkhc, Zpz_sc00435.1.g00200.1.am.mk, Zpz_sc00435.1.g00250.1.sm.mk, Zpz_sc00435.1.g00380.1.sm.mkhc, Zpz_sc00435.1.g00400.1.sm.mkhc, Zpz_sc00435.1.g00480.1.am.mk, Zpz_sc00437.1.g00200.1.sm.mk, Zpz_sc00437.1.g00230.1.sm.mk, Zpz_sc00438.1.g00210.1.sm.mkhc, Zpz_sc00438.1.g00260.1.es.mkhc, Zpz_sc00438.1.g00270.1.am.mkhc, Zpz_sc00438.1.g00330.1.sm.mk, Zpz_sc00440.1.g00030.1.sm.mkhc, Zpz_sc00441.1.g00070.1.sm.mkhc, Zpz_sc00441.1.g00140.1.sm.mk,
Zpz_sc00443.1.g00170.1.sm.mkhc, Zpz_sc00443.1.g00310.1.sm.mkhc, Zpz_sc00443.1.g00350.1.am.mk, Zpz_sc00443.1.g00360.1.am.mk, Zpz_sc00444.1.g00260.1.sm.mkhc, Zpz_sc00444.1.g00310.1.sm.mkhc, Zpz_sc00445.1.g00200.1.sm.mkhc, Zpz_sc00445.1.g00250.1.sm.mk, Zpz_sc00446.1.g00130.1.sm.mkhc, Zpz_sc00448.1.g00090.1.sm.mkhc, Zpz_sc00448.1.g00100.1.sm.mk, Zpz_sc00448.1.g00170.1.am.mkhc, Zpz_sc00449.1.g00010.1.am.mk, Zpz_sc00452.1.g00170.1.sm.mkhc, Zpz_sc00452.1.g00200.1.sm.mkhc, Zpz_sc00452.1.g00290.1.sm.mk, Zpz_sc00452.1.g00300.1.sm.mkhc, Zpz_sc00458.1.g00040.1.sm.mkhc, Zpz_sc00459.1.g00040.1.sm.mkhc, Zpz_sc00459.1.g00130.1.sm.mk, Zpz_sc00459.1.g00190.1.sm.mkhc, Zpz_sc00459.1.g00360.1.sm.mkhc, Zpz_sc00459.1.g00370.1.am.mkhc, Zpz_sc00460.1.g00140.1.sm.mkhc, Zpz_sc00461.1.g00080.1.am.mk,
Zpz_sc00461.1.g00090.1.am.mk, Zpz_sc00461.1.g00160.1.sm.mkhc, Zpz_sc00461.1.g00200.1.am.mk, Zpz_sc00461.1.g00240.1.am.mk, Zpz_sc00461.1.g00300.1.sm.mkhc, Zpz_sc00461.1.g00360.1.sm.mkhc, Zpz_sc00461.1.g00370.1.sm.mk, Zpz_sc00462.1.g00040.1.am.mkhc, Zpz_sc00462.1.g00050.1.sm.mkhc, Zpz_sc00463.1.g00120.1.am.mk, Zpz_sc00465.1.g00040.1.sm.mkhc, Zpz_sc00465.1.g00140.1.sm.mkhc, Zpz_sc00465.1.g00210.1.sm.mkhc, Zpz_sc00465.1.g00220.1.sm.mk, Zpz_sc00465.1.g00240.1.sm.mkhc, Zpz_sc00465.1.g00270.1.sm.mk, Zpz_sc00466.1.g00060.1.sm.mkhc, Zpz_sc00466.1.g00070.1.am.mk, Zpz_sc00466.1.g00120.1.sm.mk, Zpz_sc00466.1.g00130.1.sm.mk, Zpz_sc00466.1.g00180.1.sm.mkhc, Zpz_sc00466.1.g00260.1.sm.mkhc, Zpz_sc00466.1.g00280.1.am.mk, Zpz_sc00466.1.g00320.1.sm.mk, Zpz_sc00467.1.g00060.1.am.mk,
Zpz_sc00467.1.g00100.1.sm.mkhc, Zpz_sc00468.1.g00120.1.sm.mk, Zpz_sc00469.1.g00020.1.am.mk, Zpz_sc00469.1.g00030.1.am.mk, Zpz_sc00470.1.g00070.1.am.mk, Zpz_sc00470.1.g00100.1.sm.mkhc, Zpz_sc00470.1.g00110.1.sm.mkhc, Zpz_sc00470.1.g00210.1.sm.mkhc, Zpz_sc00470.1.g00220.1.am.mk, Zpz_sc00470.1.g00250.1.am.mk, Zpz_sc00470.1.g00290.1.sm.mkhc, Zpz_sc00470.1.g00360.1.sm.mkhc, Zpz_sc00471.1.g00180.1.sm.mkhc, Zpz_sc00471.1.g00310.1.am.mk, Zpz_sc00472.1.g00130.1.sm.mk, Zpz_sc00472.1.g00180.1.sm.mkhc, Zpz_sc00472.1.g00220.1.am.mk, Zpz_sc00472.1.g00410.1.sm.mk, Zpz_sc00475.1.g00140.1.am.mk, Zpz_sc00475.1.g00150.1.sm.mkhc, Zpz_sc00476.1.g00130.1.sm.mk, Zpz_sc00476.1.g00280.1.am.mkhc, Zpz_sc00479.1.g00010.1.sm.mk, Zpz_sc00481.1.g00040.1.sm.mkhc, Zpz_sc00481.1.g00050.1.sm.mk,
Zpz_sc00481.1.g00240.1.am.mk, Zpz_sc00481.1.g00250.1.sm.mk, Zpz_sc00482.1.g00010.1.am.mk, Zpz_sc00482.1.g00030.1.am.mk, Zpz_sc00482.1.g00040.1.sm.mkhc, Zpz_sc00482.1.g00090.1.sm.mk, Zpz_sc00482.1.g00160.1.sm.mkhc, Zpz_sc00483.1.g00110.1.sm.mk, Zpz_sc00483.1.g00160.1.sm.mk, Zpz_sc00483.1.g00240.1.sm.mkhc, Zpz_sc00483.1.g00380.1.am.mkhc, Zpz_sc00485.1.g00030.1.am.mk, Zpz_sc00485.1.g00280.1.sm.mk, Zpz_sc00486.1.g00060.1.sm.mk, Zpz_sc00486.1.g00110.1.sm.mkhc, Zpz_sc00486.1.g00270.1.sm.mkhc, Zpz_sc00486.1.g00280.1.sm.mkhc, Zpz_sc00486.1.g00290.1.sm.mkhc, Zpz_sc00488.1.g00050.1.sm.mk, Zpz_sc00491.1.g00010.1.am.mk, Zpz_sc00491.1.g00030.1.sm.mkhc, Zpz_sc00491.1.g00210.1.am.mk, Zpz_sc00491.1.g00290.1.sm.mk, Zpz_sc00491.1.g00330.1.sm.mkhc, Zpz_sc00491.1.g00350.1.sm.mk,
Zpz_sc00493.1.g00050.1.am.mk, Zpz_sc00495.1.g00010.1.sm.mkhc, Zpz_sc00495.1.g00040.1.am.mk, Zpz_sc00495.1.g00050.1.sm.mkhc, Zpz_sc00495.1.g00160.1.sm.mk, Zpz_sc00495.1.g00400.1.sm.mkhc, Zpz_sc00495.1.g00440.1.sm.mkhc, Zpz_sc00495.1.g00490.1.sm.mkhc, Zpz_sc00496.1.g00120.1.sm.mk, Zpz_sc00496.1.g00130.1.sm.mkhc, Zpz_sc00496.1.g00140.1.sm.mkhc, Zpz_sc00496.1.g00190.1.am.mk, Zpz_sc00496.1.g00200.1.am.mk, Zpz_sc00497.1.g00230.1.sm.mkhc, Zpz_sc00498.1.g00090.1.am.mk, Zpz_sc00498.1.g00100.1.sm.mkhc, Zpz_sc00499.1.g00050.1.am.mk, Zpz_sc00499.1.g00060.1.am.mk, Zpz_sc00499.1.g00100.1.sm.mk, Zpz_sc00499.1.g00240.1.sm.mkhc, Zpz_sc00501.1.g00100.1.sm.mkhc, Zpz_sc00502.1.g00010.1.am.mk, Zpz_sc00505.1.g00070.1.am.mk, Zpz_sc00505.1.g00090.1.sm.mkhc, Zpz_sc00506.1.g00010.1.sm.mkhc,
Zpz_sc00506.1.g00040.1.sm.mkhc, Zpz_sc00506.1.g00080.1.am.mkhc, Zpz_sc00506.1.g00170.1.am.mk, Zpz_sc00506.1.g00180.1.sm.mk, Zpz_sc00509.1.g00260.1.sm.mkhc, Zpz_sc00509.1.g00280.1.sm.mkhc, Zpz_sc00509.1.g00300.1.sm.mkhc, Zpz_sc00510.1.g00220.1.sm.mk, Zpz_sc00511.1.g00280.1.sm.mkhc, Zpz_sc00514.1.g00090.1.am.mk, Zpz_sc00515.1.g00030.1.am.mk, Zpz_sc00515.1.g00120.1.sm.mkhc, Zpz_sc00516.1.g00050.1.am.mkhc, Zpz_sc00516.1.g00080.1.sm.mkhc, Zpz_sc00517.1.g00260.1.sm.mkhc, Zpz_sc00517.1.g00370.1.sm.mk, Zpz_sc00518.1.g00080.1.sm.mkhc, Zpz_sc00518.1.g00250.1.am.mk, Zpz_sc00520.1.g00030.1.sm.mkhc, Zpz_sc00521.1.g00250.1.am.mk, Zpz_sc00521.1.g00270.1.sm.mkhc, Zpz_sc00521.1.g00280.1.sm.mkhc, Zpz_sc00522.1.g00080.1.am.mk, Zpz_sc00522.1.g00090.1.sm.mkhc, Zpz_sc00522.1.g00100.1.sm.mkhc,
Zpz_sc00522.1.g00140.1.am.mkhc, Zpz_sc00522.1.g00340.1.sm.mk, Zpz_sc00524.1.g00090.1.sm.mkhc, Zpz_sc00524.1.g00140.1.am.mkhc, Zpz_sc00524.1.g00160.1.sm.mk, Zpz_sc00524.1.g00220.1.am.mk, Zpz_sc00525.1.g00020.1.sm.mkhc, Zpz_sc00525.1.g00080.1.am.mk, Zpz_sc00526.1.g00030.1.sm.mkhc, Zpz_sc00526.1.g00210.1.sm.mkhc, Zpz_sc00526.1.g00240.1.am.mk, Zpz_sc00526.1.g00250.1.am.mk, Zpz_sc00527.1.g00100.1.am.mkhc, Zpz_sc00527.1.g00270.1.sm.mk, Zpz_sc00527.1.g00380.1.sm.mk, Zpz_sc00528.1.g00020.1.am.mk, Zpz_sc00528.1.g00120.1.sm.mkhc, Zpz_sc00529.1.g00100.1.sm.mkhc, Zpz_sc00529.1.g00190.1.sm.mkhc, Zpz_sc00529.1.g00210.1.sm.mk, Zpz_sc00529.1.g00280.1.am.mk, Zpz_sc00529.1.g00290.1.sm.mkhc, Zpz_sc00529.1.g00300.1.sm.mk, Zpz_sc00529.1.g00390.1.sm.mkhc, Zpz_sc00530.1.g00210.1.sm.mkhc,
Zpz_sc00530.1.g00240.1.sm.mk, Zpz_sc00530.1.g00250.1.am.mk, Zpz_sc00530.1.g00260.1.sm.mk, Zpz_sc00530.1.g00330.1.sm.mkhc, Zpz_sc00531.1.g00200.1.sm.mkhc, Zpz_sc00532.1.g00400.1.sm.mk, Zpz_sc00533.1.g00110.1.am.mk, Zpz_sc00533.1.g00120.1.am.mk, Zpz_sc00533.1.g00140.1.sm.mkhc, Zpz_sc00533.1.g00150.1.sm.mk, Zpz_sc00534.1.g00210.1.sm.mk, Zpz_sc00535.1.g00030.1.sm.mkhc, Zpz_sc00535.1.g00100.1.am.mk, Zpz_sc00535.1.g00140.1.am.mk, Zpz_sc00535.1.g00150.1.sm.mk, Zpz_sc00535.1.g00350.1.sm.mk, Zpz_sc00537.1.g00030.1.sm.mk, Zpz_sc00537.1.g00040.1.sm.mk, Zpz_sc00537.1.g00180.1.sm.mkhc, Zpz_sc00537.1.g00220.1.am.mkhc, Zpz_sc00538.1.g00110.1.sm.mk, Zpz_sc00539.1.g00010.1.sm.mk, Zpz_sc00539.1.g00050.1.am.mk, Zpz_sc00539.1.g00060.1.am.mk, Zpz_sc00539.1.g00100.1.am.mk,
Zpz_sc00539.1.g00140.1.sm.mkhc, Zpz_sc00539.1.g00240.1.sm.mk, Zpz_sc00539.1.g00280.1.am.mk, Zpz_sc00539.1.g00290.1.am.mk, Zpz_sc00539.1.g00350.1.am.mkhc, Zpz_sc00543.1.g00050.1.sm.mkhc, Zpz_sc00543.1.g00130.1.am.mk, Zpz_sc00544.1.g00060.1.sm.mkhc, Zpz_sc00544.1.g00100.1.sm.mkhc, Zpz_sc00544.1.g00140.1.am.mk, Zpz_sc00545.1.g00150.1.am.mkhc, Zpz_sc00546.1.g00020.1.am.mk, Zpz_sc00546.1.g00060.1.am.mkhc, Zpz_sc00546.1.g00070.1.am.mk, Zpz_sc00546.1.g00310.1.sm.mk, Zpz_sc00547.1.g00120.1.am.mk, Zpz_sc00549.1.g00030.1.am.mk, Zpz_sc00549.1.g00110.1.am.mk, Zpz_sc00550.1.g00380.1.am.mkhc, Zpz_sc00552.1.g00100.1.sm.mk, Zpz_sc00552.1.g00110.1.sm.mkhc, Zpz_sc00553.1.g00120.1.am.mk, Zpz_sc00553.1.g00130.1.am.mk, Zpz_sc00553.1.g00190.1.am.mk, Zpz_sc00553.1.g00250.1.sm.mk,
Zpz_sc00554.1.g00040.1.am.mk, Zpz_sc00554.1.g00140.1.am.mk, Zpz_sc00554.1.g00160.1.am.mk, Zpz_sc00554.1.g00280.1.am.mk, Zpz_sc00555.1.g00050.1.am.mk, Zpz_sc00555.1.g00100.1.sm.mkhc, Zpz_sc00555.1.g00120.1.am.mkhc, Zpz_sc00555.1.g00200.1.sm.mkhc, Zpz_sc00556.1.g00050.1.sm.mkhc, Zpz_sc00556.1.g00120.1.am.mk, Zpz_sc00556.1.g00150.1.sm.mkhc, Zpz_sc00556.1.g00170.1.sm.mk, Zpz_sc00556.1.g00180.1.sm.mk, Zpz_sc00556.1.g00190.1.sm.mkhc, Zpz_sc00556.1.g00300.1.am.mk, Zpz_sc00557.1.g00090.1.am.mk, Zpz_sc00557.1.g00210.1.am.mk, Zpz_sc00557.1.g00220.1.am.mk, Zpz_sc00557.1.g00250.1.sm.mk, Zpz_sc00558.1.g00060.1.sm.mkhc, Zpz_sc00558.1.g00070.1.am.mk, Zpz_sc00559.1.g00180.1.sm.mkhc, Zpz_sc00559.1.g00190.1.sm.mkhc, Zpz_sc00560.1.g00080.1.sm.mkhc, Zpz_sc00560.1.g00090.1.sm.mk,
Zpz_sc00560.1.g00140.1.am.mk, Zpz_sc00560.1.g00150.1.sm.mk, Zpz_sc00560.1.g00290.1.sm.mk, Zpz_sc00562.1.g00060.1.sm.mkhc, Zpz_sc00562.1.g00280.1.sm.mkhc, Zpz_sc00563.1.g00170.1.am.mk, Zpz_sc00563.1.g00180.1.sm.mkhc, Zpz_sc00563.1.g00190.1.sm.mkhc, Zpz_sc00564.1.g00190.1.sm.mkhc, Zpz_sc00564.1.g00360.1.sm.mkhc, Zpz_sc00565.1.g00200.1.am.mk, Zpz_sc00567.1.g00140.1.sm.mkhc, Zpz_sc00568.1.g00110.1.sm.mkhc, Zpz_sc00569.1.g00060.1.am.mk, Zpz_sc00569.1.g00150.1.sm.mkhc, Zpz_sc00569.1.g00170.1.am.mk, Zpz_sc00576.1.g00010.1.am.mk, Zpz_sc00576.1.g00060.1.sm.mkhc, Zpz_sc00578.1.g00020.1.sm.mk, Zpz_sc00578.1.g00060.1.sm.mkhc, Zpz_sc00578.1.g00070.1.sm.mkhc, Zpz_sc00579.1.g00040.1.sm.mk, Zpz_sc00579.1.g00110.1.sm.mk, Zpz_sc00579.1.g00140.1.sm.mkhc, Zpz_sc00579.1.g00280.1.am.mk,
Zpz_sc00579.1.g00290.1.am.mk, Zpz_sc00579.1.g00300.1.am.mk, Zpz_sc00579.1.g00340.1.am.mk, Zpz_sc00579.1.g00380.1.am.mk, Zpz_sc00580.1.g00100.1.sm.mkhc, Zpz_sc00580.1.g00160.1.am.mkhc, Zpz_sc00580.1.g00260.1.sm.mkhc, Zpz_sc00580.1.g00270.1.sm.mk, Zpz_sc00581.1.g00160.1.am.mk, Zpz_sc00581.1.g00180.1.sm.mkhc, Zpz_sc00581.1.g00210.1.sm.mk, Zpz_sc00583.1.g00030.1.sm.mk, Zpz_sc00584.1.g00010.1.sm.mkhc, Zpz_sc00585.1.g00210.1.am.mk, Zpz_sc00585.1.g00240.1.sm.mk, Zpz_sc00586.1.g00020.1.sm.mkhc, Zpz_sc00586.1.g00070.1.sm.mkhc, Zpz_sc00586.1.g00130.1.am.mk, Zpz_sc00587.1.g00150.1.am.mkhc, Zpz_sc00587.1.g00180.1.am.mk, Zpz_sc00587.1.g00190.1.am.mk, Zpz_sc00587.1.g00220.1.am.mk, Zpz_sc00588.1.g00010.1.am.mk, Zpz_sc00588.1.g00070.1.am.mkhc, Zpz_sc00588.1.g00180.1.am.mk,
Zpz_sc00588.1.g00240.1.am.mk, Zpz_sc00591.1.g00020.1.sm.mkhc, Zpz_sc00591.1.g00210.1.sm.mkhc, Zpz_sc00591.1.g00220.1.am.mkhc, Zpz_sc00592.1.g00010.1.am.mk, Zpz_sc00592.1.g00060.1.sm.mk, Zpz_sc00592.1.g00080.1.sm.mkhc, Zpz_sc00592.1.g00140.1.am.mk, Zpz_sc00592.1.g00150.1.sm.mkhc, Zpz_sc00593.1.g00020.1.sm.mk, Zpz_sc00593.1.g00110.1.am.mk, Zpz_sc00595.1.g00320.1.am.mk, Zpz_sc00595.1.g00330.1.sm.mk, Zpz_sc00596.1.g00180.1.sm.mkhc, Zpz_sc00598.1.g00010.1.am.mk, Zpz_sc00598.1.g00120.1.sm.mk, Zpz_sc00598.1.g00130.1.sm.mkhc, Zpz_sc00598.1.g00250.1.sm.mkhc, Zpz_sc00598.1.g00260.1.sm.mk, Zpz_sc00598.1.g00270.1.sm.mkhc, Zpz_sc00599.1.g00010.1.am.mk, Zpz_sc00602.1.g00020.1.sm.mkhc, Zpz_sc00603.1.g00060.1.sm.mk, Zpz_sc00604.1.g00010.1.sm.mk, Zpz_sc00604.1.g00040.1.sm.mk,
Zpz_sc00605.1.g00100.1.am.mkhc, Zpz_sc00606.1.g00230.1.sm.mkhc, Zpz_sc00607.1.g00090.1.sm.mkhc, Zpz_sc00607.1.g00120.1.sm.mkhc, Zpz_sc00607.1.g00330.1.es.mkhc, Zpz_sc00608.1.g00020.1.sm.mkhc, Zpz_sc00609.1.g00090.1.sm.mkhc, Zpz_sc00609.1.g00250.1.sm.mk, Zpz_sc00610.1.g00120.1.sm.mk, Zpz_sc00614.1.g00210.1.am.mk, Zpz_sc00614.1.g00250.1.am.mk, Zpz_sc00619.1.g00030.1.sm.mkhc, Zpz_sc00619.1.g00130.1.am.mk, Zpz_sc00620.1.g00070.1.am.mk, Zpz_sc00621.1.g00020.1.sm.mkhc, Zpz_sc00621.1.g00040.1.sm.mkhc, Zpz_sc00621.1.g00050.1.sm.mk, Zpz_sc00621.1.g00320.1.sm.mkhc, Zpz_sc00622.1.g00150.1.sm.mkhc, Zpz_sc00623.1.g00110.1.am.mk, Zpz_sc00623.1.g00120.1.es.mkhc, Zpz_sc00623.1.g00150.1.am.mk, Zpz_sc00627.1.g00030.1.am.mk, Zpz_sc00627.1.g00260.1.sm.mkhc, Zpz_sc00627.1.g00280.1.am.mk,
Zpz_sc00627.1.g00300.1.sm.mkhc, Zpz_sc00628.1.g00300.1.am.mk, Zpz_sc00628.1.g00370.1.sm.mkhc, Zpz_sc00629.1.g00290.1.am.mk, Zpz_sc00630.1.g00060.1.am.mk, Zpz_sc00630.1.g00080.1.sm.mkhc, Zpz_sc00630.1.g00120.1.sm.mk, Zpz_sc00631.1.g00010.1.sm.mkhc, Zpz_sc00631.1.g00090.1.sm.mkhc, Zpz_sc00631.1.g00260.1.sm.mkhc, Zpz_sc00632.1.g00170.1.am.mk, Zpz_sc00632.1.g00350.1.am.mkhc, Zpz_sc00633.1.g00090.1.sm.mk, Zpz_sc00633.1.g00380.1.sm.mkhc, Zpz_sc00635.1.g00050.1.am.mk, Zpz_sc00635.1.g00280.1.sm.mk, Zpz_sc00636.1.g00010.1.sm.mkhc, Zpz_sc00636.1.g00060.1.am.mk, Zpz_sc00636.1.g00090.1.sm.mk, Zpz_sc00636.1.g00120.1.am.mk, Zpz_sc00636.1.g00230.1.am.mkhc, Zpz_sc00636.1.g00240.1.sm.mkhc, Zpz_sc00638.1.g00050.1.sm.mk, Zpz_sc00638.1.g00210.1.am.mkhc, Zpz_sc00644.1.g00110.1.sm.mkhc,
Zpz_sc00644.1.g00130.1.am.mkhc, Zpz_sc00644.1.g00140.1.sm.mk, Zpz_sc00644.1.g00150.1.sm.mk, Zpz_sc00644.1.g00190.1.sm.mk, Zpz_sc00644.1.g00200.1.am.mkhc, Zpz_sc00644.1.g00250.1.sm.mkhc, Zpz_sc00645.1.g00130.1.am.mk, Zpz_sc00645.1.g00290.1.sm.mk, Zpz_sc00647.1.g00010.1.sm.mkhc, Zpz_sc00647.1.g00130.1.am.mk, Zpz_sc00647.1.g00140.1.sm.mk, Zpz_sc00647.1.g00150.1.am.mk, Zpz_sc00648.1.g00120.1.am.mk, Zpz_sc00650.1.g00080.1.am.mk, Zpz_sc00650.1.g00170.1.sm.mkhc, Zpz_sc00650.1.g00230.1.sm.mkhc, Zpz_sc00650.1.g00260.1.sm.mkhc, Zpz_sc00650.1.g00300.1.sm.mk, Zpz_sc00650.1.g00310.1.am.mk, Zpz_sc00652.1.g00020.1.sm.mk, Zpz_sc00652.1.g00070.1.sm.mk, Zpz_sc00652.1.g00080.1.sm.mkhc, Zpz_sc00652.1.g00230.1.sm.mkhc, Zpz_sc00653.1.g00120.1.sm.mkhc, Zpz_sc00654.1.g00060.1.sm.mkhc,
Zpz_sc00656.1.g00020.1.sm.mk, Zpz_sc00656.1.g00050.1.sm.mk, Zpz_sc00657.1.g00090.1.am.mk, Zpz_sc00657.1.g00330.1.sm.mkhc, Zpz_sc00658.1.g00110.1.am.mk, Zpz_sc00659.1.g00070.1.am.mk, Zpz_sc00659.1.g00320.1.es.mkhc, Zpz_sc00660.1.g00040.1.am.mk, Zpz_sc00660.1.g00080.1.am.mk, Zpz_sc00661.1.g00110.1.am.mkhc, Zpz_sc00661.1.g00240.1.sm.mk, Zpz_sc00661.1.g00310.1.am.mk, Zpz_sc00661.1.g00320.1.sm.mk, Zpz_sc00661.1.g00360.1.sm.mkhc, Zpz_sc00661.1.g00390.1.sm.mkhc, Zpz_sc00661.1.g00410.1.am.mk, Zpz_sc00663.1.g00060.1.sm.mkhc, Zpz_sc00663.1.g00120.1.sm.mkhc, Zpz_sc00663.1.g00230.1.sm.mk, Zpz_sc00663.1.g00240.1.sm.mkhc, Zpz_sc00665.1.g00250.1.am.mkhc, Zpz_sc00665.1.g00290.1.sm.mkhc, Zpz_sc00665.1.g00300.1.sm.mkhc, Zpz_sc00666.1.g00130.1.am.mkhc, Zpz_sc00668.1.g00090.1.sm.mkhc,
Zpz_sc00669.1.g00050.1.es.mkhc, Zpz_sc00670.1.g00050.1.sm.mkhc, Zpz_sc00670.1.g00130.1.sm.mkhc, Zpz_sc00670.1.g00240.1.sm.mkhc, Zpz_sc00670.1.g00260.1.sm.mkhc, Zpz_sc00671.1.g00030.1.am.mk, Zpz_sc00671.1.g00050.1.am.mk, Zpz_sc00671.1.g00060.1.am.mk, Zpz_sc00671.1.g00070.1.sm.mk, Zpz_sc00671.1.g00170.1.sm.mk, Zpz_sc00672.1.g00080.1.am.mk, Zpz_sc00675.1.g00180.1.am.mkhc, Zpz_sc00675.1.g00200.1.sm.mk, Zpz_sc00676.1.g00030.1.sm.mk, Zpz_sc00680.1.g00110.1.sm.mkhc, Zpz_sc00680.1.g00160.1.sm.mkhc, Zpz_sc00682.1.g00100.1.sm.mk, Zpz_sc00683.1.g00020.1.sm.mkhc, Zpz_sc00686.1.g00170.1.am.mk, Zpz_sc00686.1.g00180.1.sm.mk, Zpz_sc00686.1.g00220.1.sm.mkhc, Zpz_sc00686.1.g00330.1.sm.mk, Zpz_sc00687.1.g00150.1.sm.mkhc, Zpz_sc00688.1.g00130.1.sm.mkhc, Zpz_sc00688.1.g00160.1.sm.mkhc,
Zpz_sc00688.1.g00170.1.sm.mkhc, Zpz_sc00690.1.g00190.1.am.mk, Zpz_sc00690.1.g00240.1.sm.mkhc, Zpz_sc00691.1.g00100.1.sm.mkhc, Zpz_sc00691.1.g00180.1.am.mkhc, Zpz_sc00693.1.g00120.1.am.mk, Zpz_sc00694.1.g00110.1.sm.mkhc, Zpz_sc00695.1.g00090.1.sm.mkhc, Zpz_sc00695.1.g00100.1.sm.mkhc, Zpz_sc00695.1.g00140.1.am.mk, Zpz_sc00695.1.g00260.1.am.mk, Zpz_sc00696.1.g00010.1.am.mk, Zpz_sc00697.1.g00020.1.sm.mk, Zpz_sc00697.1.g00060.1.sm.mk, Zpz_sc00697.1.g00110.1.am.mk, Zpz_sc00697.1.g00160.1.sm.mk, Zpz_sc00697.1.g00170.1.sm.mkhc, Zpz_sc00697.1.g00210.1.am.mk, Zpz_sc00697.1.g00240.1.sm.mkhc, Zpz_sc00697.1.g00390.1.sm.mk, Zpz_sc00697.1.g00420.1.sm.mkhc, Zpz_sc00699.1.g00040.1.am.mk, Zpz_sc00699.1.g00050.1.am.mk, Zpz_sc00699.1.g00100.1.sm.mk, Zpz_sc00699.1.g00140.1.am.mk,
Zpz_sc00699.1.g00220.1.sm.mkhc, Zpz_sc00699.1.g00260.1.am.mkhc, Zpz_sc00700.1.g00110.1.am.mk, Zpz_sc00700.1.g00120.1.am.mk, Zpz_sc00700.1.g00190.1.am.mk, Zpz_sc00702.1.g00060.1.am.mk, Zpz_sc00702.1.g00070.1.sm.mkhc, Zpz_sc00703.1.g00100.1.am.mk, Zpz_sc00703.1.g00110.1.sm.mkhc, Zpz_sc00703.1.g00120.1.sm.mk, Zpz_sc00703.1.g00180.1.sm.mkhc, Zpz_sc00703.1.g00210.1.am.mk, Zpz_sc00703.1.g00290.1.es.mkhc, Zpz_sc00704.1.g00060.1.sm.mkhc, Zpz_sc00706.1.g00010.1.am.mk, Zpz_sc00706.1.g00080.1.sm.mkhc, Zpz_sc00706.1.g00090.1.am.mk, Zpz_sc00706.1.g00100.1.am.mk, Zpz_sc00707.1.g00060.1.sm.mkhc, Zpz_sc00707.1.g00080.1.sm.mk, Zpz_sc00707.1.g00150.1.sm.mkhc, Zpz_sc00707.1.g00240.1.am.mk, Zpz_sc00708.1.g00020.1.sm.mkhc, Zpz_sc00709.1.g00050.1.am.mk, Zpz_sc00709.1.g00070.1.am.mk
